Prephenate biosynthesis in Pollutimonas harenae

Class: Metabolic intermediate biosynthesis. Proteins placed by automatic annotation (unreviewed entries).

Sub-pathway: prephenate from chorismate
Step 1 of 1: chorismate mutase (EC 5.4.99.5); prephenate dehydratase (EC 4.2.1.51). Genes: pheA (H0A62_08810, A0A853H0Z2)
  chorismate = prephenate [RHEA:13897]
  prephenate + H(+) = 3-phenylpyruvate + CO2 + H2O [RHEA:21648]
